Hormone signaling, transport, and metabolism

Organism: Zea mays ver5
Source: Plant Reactome R-ZMY-2744341

Inferred computationally, by protein orthology, from the curated rice pathway; names of forms and residue numbers follow that pathway's proteins.

Part of: Metabolism and regulation
Contains the pathways:
- Strigolactone biosynthesis (followed by: Strigolactone signaling)
- Strigolactone signaling
- IAA biosynthesis I
- IAA biosynthesis II
- IAA biosynthesis VI (via indole-3-acetamide)
- Brassinosteroid biosynthesis II
- Cytokinins 7-N-glucoside biosynthesis
- Cytokinins 9-N-glucoside biosynthesis
- Cytokinins-O-glucoside biosynthesis
- Jasmonic acid biosynthesis
- Jasmonic acid signaling
- GA12 biosynthesis
- Gibberellin biosynthesis I (non C-3, non C-13 hydroxylation)
- Gibberellin biosynthesis II (early C-3 hydroxylation)
- Gibberellin biosynthesis III (early C-13 hydroxylation)
- ABA biosynthesis and mediated signaling
- Abscisic acid homeostasis
- Ethylene biosynthesis and signaling
- Brassinosteroid signaling
- Gibberellin signaling
- Salicylic acid signaling
- Auxin signalling
- Auxin transport

Genes (sub-pathways included) (377): Zm00001eb002390, Zm00001eb004020, Zm00001eb005220, Zm00001eb005920, Zm00001eb005980, Zm00001eb005990, Zm00001eb006420, Zm00001eb006440, Zm00001eb006610, Zm00001eb007670, Zm00001eb011010, Zm00001eb011780, Zm00001eb012040, Zm00001eb013520, Zm00001eb015150, Zm00001eb015250, Zm00001eb015440, Zm00001eb015660, Zm00001eb019470, Zm00001eb020120, Zm00001eb020680, Zm00001eb022440, Zm00001eb022930, Zm00001eb024290, Zm00001eb024330, Zm00001eb031940, Zm00001eb031970, Zm00001eb034980, Zm00001eb035010, Zm00001eb035030, Zm00001eb039040, Zm00001eb039810, Zm00001eb040310, Zm00001eb041700, Zm00001eb041780, Zm00001eb042020, Zm00001eb043960, Zm00001eb045640, Zm00001eb045890, Zm00001eb048270, Zm00001eb048560, Zm00001eb048780, Zm00001eb051710, Zm00001eb053170, Zm00001eb053930, Zm00001eb054480, Zm00001eb055950, Zm00001eb056840, Zm00001eb056870, Zm00001eb058180, Zm00001eb058470, Zm00001eb059460, Zm00001eb060220, Zm00001eb060250, Zm00001eb060260, Zm00001eb061450, Zm00001eb063070, Zm00001eb064210, Zm00001eb065420, Zm00001eb066640, Zm00001eb067270, Zm00001eb068050, Zm00001eb068900, Zm00001eb071590, Zm00001eb072810, Zm00001eb073290, Zm00001eb073390, Zm00001eb073420, Zm00001eb074640, Zm00001eb074930, Zm00001eb075170, Zm00001eb076420, Zm00001eb077100, Zm00001eb080570, Zm00001eb081210, Zm00001eb081230, Zm00001eb081610, Zm00001eb082150, Zm00001eb084980, Zm00001eb085030, Zm00001eb087380, Zm00001eb088180, Zm00001eb090980, Zm00001eb094420, Zm00001eb094890, Zm00001eb098700, Zm00001eb099090, Zm00001eb099240, Zm00001eb100660, Zm00001eb101410, Zm00001eb102950, Zm00001eb104490, Zm00001eb105760, Zm00001eb107350, Zm00001eb109190, Zm00001eb109510, Zm00001eb110990, Zm00001eb111680, Zm00001eb113030, Zm00001eb113790, Zm00001eb114530, Zm00001eb114610, Zm00001eb114700, Zm00001eb117280, Zm00001eb117480, Zm00001eb117950, Zm00001eb119000, Zm00001eb120370, Zm00001eb120750, Zm00001eb121010, Zm00001eb121040, Zm00001eb121190, Zm00001eb121410, Zm00001eb122610, Zm00001eb123040, Zm00001eb123090, Zm00001eb125120, Zm00001eb127680, Zm00001eb129570, Zm00001eb130870, Zm00001eb133000, Zm00001eb134690, Zm00001eb135550, Zm00001eb137310, Zm00001eb138190, Zm00001eb142540, Zm00001eb147220, Zm00001eb147720, Zm00001eb149300, Zm00001eb149720, Zm00001eb149810, Zm00001eb150360, Zm00001eb150590, Zm00001eb152940, Zm00001eb153000, Zm00001eb153330, Zm00001eb154930, Zm00001eb154960, Zm00001eb155410, Zm00001eb156210, Zm00001eb156910, Zm00001eb157270, Zm00001eb157900, Zm00001eb158550, Zm00001eb158690, Zm00001eb159340, Zm00001eb159820, Zm00001eb160120, Zm00001eb164160, Zm00001eb166090, Zm00001eb167080, Zm00001eb170540, Zm00001eb172410, Zm00001eb173020, Zm00001eb174180, Zm00001eb175860, Zm00001eb177330, Zm00001eb177560, Zm00001eb178550, Zm00001eb178900, Zm00001eb179390, Zm00001eb179490, Zm00001eb182260, Zm00001eb184320, Zm00001eb185550, Zm00001eb187630, Zm00001eb190580, Zm00001eb191370, Zm00001eb193850, Zm00001eb194060, Zm00001eb194640, Zm00001eb196240, Zm00001eb197040, Zm00001eb197570, Zm00001eb199090, Zm00001eb201570, Zm00001eb202040, Zm00001eb204540, Zm00001eb205080, Zm00001eb205110, Zm00001eb205290, Zm00001eb206040, Zm00001eb206730, Zm00001eb206790, Zm00001eb206800, Zm00001eb211480, Zm00001eb212270, Zm00001eb212620, Zm00001eb213190, Zm00001eb214180, Zm00001eb215440, Zm00001eb216590, Zm00001eb216610, Zm00001eb218680, Zm00001eb219290, Zm00001eb219870, Zm00001eb220310, Zm00001eb221620, Zm00001eb221860, Zm00001eb223620, Zm00001eb224680, Zm00001eb225570, Zm00001eb226030, Zm00001eb227240, Zm00001eb233250, Zm00001eb233770, Zm00001eb234120, Zm00001eb236940, Zm00001eb238620, Zm00001eb239550, Zm00001eb240210, Zm00001eb240490, Zm00001eb240590, Zm00001eb243930, Zm00001eb247810, Zm00001eb248290, Zm00001eb249050, Zm00001eb253350, Zm00001eb255540, Zm00001eb258220, Zm00001eb259660, Zm00001eb270950, Zm00001eb271530, Zm00001eb273540, Zm00001eb273840, Zm00001eb274360, Zm00001eb275080, Zm00001eb277250, Zm00001eb278150, Zm00001eb281900, Zm00001eb284310, Zm00001eb287800, Zm00001eb288770, Zm00001eb288970, Zm00001eb292480, Zm00001eb292830, Zm00001eb293610, Zm00001eb294200, Zm00001eb295580, Zm00001eb295830, Zm00001eb298190, Zm00001eb300240, Zm00001eb300560, Zm00001eb300650, Zm00001eb304050, Zm00001eb304060, Zm00001eb304120, Zm00001eb304530, Zm00001eb305060, Zm00001eb307550, Zm00001eb310840, Zm00001eb311250, Zm00001eb312170, Zm00001eb312840, Zm00001eb312870, Zm00001eb312890, Zm00001eb314010, Zm00001eb314580, Zm00001eb314610, Zm00001eb315910, Zm00001eb316730, Zm00001eb316860, Zm00001eb318500, Zm00001eb320600, Zm00001eb320680, Zm00001eb325190, Zm00001eb325530, Zm00001eb325550, Zm00001eb326460, Zm00001eb326900, Zm00001eb327450, Zm00001eb331080, Zm00001eb331170, Zm00001eb331530, Zm00001eb333590, Zm00001eb334310, Zm00001eb335390, Zm00001eb335900, Zm00001eb336190, Zm00001eb336530, Zm00001eb337550, Zm00001eb337700, Zm00001eb338190, Zm00001eb338800, Zm00001eb339130, Zm00001eb339150, Zm00001eb339170, Zm00001eb339360, Zm00001eb339510, Zm00001eb340450, Zm00001eb343360, Zm00001eb343460, Zm00001eb344950, Zm00001eb347860, Zm00001eb350370, Zm00001eb351810, Zm00001eb354200, Zm00001eb354380, Zm00001eb354640, Zm00001eb356420, Zm00001eb357220, Zm00001eb358740, Zm00001eb359510, Zm00001eb360250, Zm00001eb362000, Zm00001eb363810, Zm00001eb366880, Zm00001eb367310, Zm00001eb368640, Zm00001eb369280, Zm00001eb370160, Zm00001eb370810, Zm00001eb370960, Zm00001eb372180, Zm00001eb373970, Zm00001eb375570, Zm00001eb375720, Zm00001eb376660, Zm00001eb378590, Zm00001eb379120, Zm00001eb379440, Zm00001eb384630, Zm00001eb384820, Zm00001eb385070, Zm00001eb385100, Zm00001eb385280, Zm00001eb385490, Zm00001eb388620, Zm00001eb389260, Zm00001eb389870, Zm00001eb390330, Zm00001eb390580, Zm00001eb392380, Zm00001eb393150, Zm00001eb393530, Zm00001eb393610, Zm00001eb395130, Zm00001eb395310, Zm00001eb395480, Zm00001eb395510, Zm00001eb395640, Zm00001eb397820, Zm00001eb397990, Zm00001eb398420, Zm00001eb400720, Zm00001eb401510, Zm00001eb402460, Zm00001eb404750, Zm00001eb406770, Zm00001eb408800, Zm00001eb410260, Zm00001eb410760, Zm00001eb410780, Zm00001eb410800, Zm00001eb411480, Zm00001eb415530, Zm00001eb415730, Zm00001eb416150, Zm00001eb416700, Zm00001eb417370, Zm00001eb419130, Zm00001eb419810, Zm00001eb421340, Zm00001eb423430, Zm00001eb424290, Zm00001eb428080, Zm00001eb428490, Zm00001eb428540, Zm00001eb428800, Zm00001eb429870, Zm00001eb431920, Zm00001eb432370, Zm00001eb432720, Zm00001eb433020, Zm00001eb433460, Zm00001eb440220, Zm00001eb441670